Organism: Sphingomonas gilva. Proteins placed by automatic annotation (unreviewed entries).

Sub-pathway: 2-dehydro-3-deoxy-D-gluconate from pectin
Step 4 of 5: 5-dehydro-4-deoxy-D-glucuronate isomerase (EC 5.3.1.17). Genes: kduI (D1610_13305, A0A396RKE3)
  5-dehydro-4-deoxy-D-glucuronate = 3-deoxy-D-glycero-2,5-hexodiulosonate [RHEA:23896]

Pathway: pectin degradation (glycan metabolism) in Sphingomonas gilva.
